Organism: Desulfonema limicola 5ac10, genome GCF_017377355.1 (Thermodesulfobacteriota); 9 of 10 orthologous groups of one pathway present.

- PyrB, Asparta (COG0540; Hte carbamoyltransferase, catalytic subunit): dnl_RS19480 (WP_207687901.1, 312 aa)
- AllB, Dihydroorotase (COG0044; EC 3.5.2.3): dnl_RS19475 (WP_207687900.1, 421 aa)
  (S)-dihydroorotate + H2O = N-carbamoyl-L-aspartate + H(+)
- PyrD, Dihydroorotate dehydrogenase (COG0167; EC 1.3.5.2): dnl_RS20575 (WP_207688103.1, 307 aa)
  (S)-dihydroorotate + a quinone = orotate + a quinol
- PyrE, Orotate phosphoribosyltransferase (COG0461; EC 2.4.2.10): dnl_RS01845 (WP_207690078.1, 189 aa)
  orotidine 5'-phosphate + diphosphate = orotate + 5-phospho-alpha-D-ribose 1-diphosphate
- PyrF, Orotidine-5'-phosphate decarboxylase (COG0284; EC 4.1.1.23): dnl_RS22155 (WP_207688396.1, 238 aa)
  orotidine 5'-phosphate + H(+) = UMP + CO2
- Adk, Adenylate kinase (COG0563; EC 2.7.4.3): dnl_RS02795 (WP_207690253.1, 181 aa), dnl_RS04125 (WP_207690498.1, 179 aa), dnl_RS22335 (WP_207688427.1, 222 aa), dnl_RS28435 (WP_207689585.1, 180 aa)
  AMP + ATP = 2 ADP
- PyrH, Uridylate kinase (COG0528; EC 2.7.4.22): dnl_RS22300 (WP_219738862.1, 238 aa)
  UMP + ATP = UDP + ADP
- Ndk, Nucleoside diphosphate kinase (COG0105; EC 2.7.4.6): dnl_RS27950 (WP_246514828.1, 138 aa)
  (1) a ribonucleoside 5'-diphosphate + ATP = a ribonucleoside 5'-triphosphate + ADP. (2) a 2'-deoxyribonucleoside 5'-diphosphate + ATP = a 2'-deoxyribonucleoside 5'-triphosphate + ADP
- PyrG, CTP synthase (UTP-ammonia lyase) (COG0504; EC 6.3.4.2): dnl_RS18560 (WP_207687729.1, 546 aa)
  UTP + L-glutamine + ATP + H2O = CTP + L-glutamate + ADP + phosphate + 2 H(+)
Not found in this genome: PyrC (COG0418)

Pathway or system: Pyrimidine biosynthesis.
